A KEGG organism pathway
Organism: Orcinus orca (killer whale) (Eukaryotes > Animals > Mammals > Artiodactyla)
Derived from the reference map by orthology, which does not show that the pathway is active here.

[Genes]
EEF1A2 (101273989): elongation factor 1-alpha 2 [K03231]
101280846: elongation factor 1-alpha 1-like [K03231]
101282486: elongation factor 1-alpha 1-like [K03231]
EEF1A1 (101288902): elongation factor 1-alpha 1 [K03231]
SENP2 (101279917): sentrin-specific protease 2 isoform X1 [K03345; EC 3.4.22.68]
NMD3 (101281537): 60S ribosomal export protein NMD3 [K07562]
101281487: GTP-binding nuclear protein Ran-like [K07936]
RAN (101283104): GTP-binding nuclear protein Ran isoform X1 [K07936]
TPR (101290053): nucleoprotein TPR isoform X1 [K09291]
UBE2I (101285344): SUMO-conjugating enzyme UBC9 [K10577]
SUMO2 (101269233): small ubiquitin-related modifier 2 isoform X2 [K12160]
SUMO1 (101277302): small ubiquitin-related modifier 1 isoform X2 [K12160]
101280832: small ubiquitin-related modifier 2-like [K12160]
101281261: small ubiquitin-related modifier 1-like [K12160]
SUMO3 (101286247): small ubiquitin-related modifier 3 isoform X2 [K12160]
101287312: small ubiquitin-related modifier 2-like [K12160]
101288909: small ubiquitin-related modifier 2-like [K12160]
105747745: small ubiquitin-related modifier 1-like [K12160]
RGPD4 (101272377): ranBP2-like and GRIP domain-containing protein 4 isoform X1 [K12172; EC 2.3.2.-]
DDX39B (101271173): spliceosome RNA helicase DDX39B [K12812; EC 5.6.2.7]
ACIN1 (101280956): apoptotic chromatin condensation inducer in the nucleus [K12875]
RBM8A (101286429): RNA-binding protein 8A [K12876]
MAGOH (101277925): protein mago nashi [K12877]
MAGOHB (101290334): protein mago nashi [K12877]
THOC1 (101279647): THO complex subunit 1 [K12878]
THOC2 (101289939): THO complex subunit 2 [K12879]
THOC3 (101285504): THO complex subunit 3 [K12880]
ALYREF (101275531): THO complex subunit 4 [K12881]
NCBP1 (101283834): nuclear cap-binding protein subunit 1 isoform X1 [K12882]
NCBP2 (101271700): nuclear cap-binding protein subunit 2 [K12883]
NCBP2L (125962872): nuclear cap-binding protein subunit 2 [K12883]
EIF4A3 (101289172): eukaryotic initiation factor 4A-III [K13025; EC 5.6.2.7]
PNN (101274180): pinin [K13114]
SNUPN (101270959): snurportin-1 [K13151]
SRRM1 (101286262): serine/arginine repetitive matrix protein 1 [K13171]
THOC5 (101284721): THO complex subunit 5 [K13174]
101288527: THO complex subunit 5 [K13174]
THOC6 (101287718): THO complex subunit 6 [K13175]
THOC7 (101286532): THO complex subunit 7 homolog [K13176]
105748203: THO complex subunit 7 homolog [K13176]
SEC13 (101273873): protein SEC13 homolog isoform X1 [K14004]
NXF1 (101284211): nuclear RNA export factor 1 isoform X4 [K14284]
101286095: nuclear RNA export factor [K14284]
101287280: nuclear RNA export factor [K14284]
101287516: nuclear RNA export factor [K14284]
NXT2 (101276877): NTF2-related export protein 2 isoform X2 [K14285]
NXT1 (101285083): NTF2-related export protein 1 [K14285]
XPOT (101290062): exportin-T [K14288]
XPO5 (101282965): exportin-5 isoform X1 [K14289]
XPO1 (101270485): exportin-1 isoform X1 [K14290]
PHAX (101279419): phosphorylated adapter RNA export protein [K14291]
KPNB1 (101274069): importin subunit beta-1 [K14293]
PYM1 (101270144): partner of Y14 and mago [K14294]
NUP50 (101280679): nuclear pore complex protein Nup50 isoform X1 [K14295]
NUP153 (101272265): nuclear pore complex protein Nup153 isoform X1 [K14296]
NUP98 (101287256): nuclear pore complex protein Nup98-Nup96 isoform X1 [K14297]
RAE1 (101283867): mRNA export factor RAE1 isoform X1 [K14298]
SEH1L (101279994): nucleoporin SEH1 isoform X1 [K14299]
NUP133 (101286065): nuclear pore complex protein Nup133 [K14300]
NUP107 (101285486): nuclear pore complex protein Nup107 isoform X2 [K14301]
NUP37 (101271179): nucleoporin Nup37 [K14302]
NUP160 (101276980): nuclear pore complex protein Nup160 isoform X1 [K14303]
NUP85 (101269644): nuclear pore complex protein Nup85 isoform X1 [K14304]
NUP43 (101282774): nucleoporin Nup43 [K14305]
NUP62CL (101274867): nucleoporin-62 C-terminal-like protein isoform X1 [K14306]
NUP62 (101289307): nuclear pore glycoprotein p62 [K14306]
NUP58 (101282604): nucleoporin p58/p45 isoform X1 [K14307]
NUP54 (101288176): nucleoporin p54 isoform X1 [K14308]
NUP93 (101276733): nuclear pore complex protein Nup93 isoform X5 [K14309]
NUP205 (101285860): nuclear pore complex protein Nup205 isoform X1 [K14310]
NUP188 (101288726): nucleoporin NUP188 isoform X1 [K14311]
NUP155 (101271735): nuclear pore complex protein Nup155 isoform X1 [K14312]
NUP35 (101273521): nucleoporin NUP35 isoform X1 [K14313]
NUP210L (101274979): nuclear pore membrane glycoprotein 210-like [K14314]
NUP210 (101279952): nuclear pore membrane glycoprotein 210 isoform X1 [K14314]
NDC1 (101276341): nucleoporin NDC1 isoform X1 [K14315]
101272190: LOW QUALITY PROTEIN: POM121-like protein 2 [K14316]
POM121C (101285258): nuclear envelope pore membrane protein POM 121C isoform X1 [K14316]
101287039: LOW QUALITY PROTEIN: POM121-like protein 2 [K14316]
NUP214 (101279973): nuclear pore complex protein Nup214 isoform X1 [K14317]
NUP88 (101287875): nuclear pore complex protein Nup88 [K14318]
RANGAP1 (101288507): Ran GTPase-activating protein 1 [K14319]
AAAS (101285706): aladin [K14320]
NUP42 (101280182): nucleoporin-like protein 2 [K14321]
CASC3 (101289203): protein CASC3 [K14323]
SAP18 (101285484): histone deacetylase complex subunit SAP18 [K14324]
RNPS1 (101273455): RNA-binding protein with serine-rich domain 1 [K14325]
101290384: RNA-binding protein with serine-rich domain 1 [K14325]
UPF1 (101273793): regulator of nonsense transcripts 1 isoform X2 [K14326; EC 5.6.2.5, 5.6.2.3]
UPF2 (101270644): regulator of nonsense transcripts 2 [K14327]
UPF3A (101273956): regulator of nonsense transcripts 3 [K14328]
UPF3B (101278912): regulator of nonsense transcripts 3 [K14328]
KPNA5 (101273428): importin subunit alpha-6 [K15042]
KPNA6 (101273514): importin subunit alpha-7 isoform X3 [K15042]
101269916: LOW QUALITY PROTEIN: importin subunit alpha-1-like [K15043]
101272198: LOW QUALITY PROTEIN: importin subunit alpha-1-like [K15043]
101285460: LOW QUALITY PROTEIN: importin subunit alpha-1-like [K15043]
KPNA2 (101286133): importin subunit alpha-1 [K15043]
KPNA7 (101289632): importin subunit alpha-8 [K15043]
TNPO3 (101276257): transportin-3 isoform X1 [K15436]
CSE1L (101284124): exportin-2 isoform X1 [K18423]
XPO7 (101287465): exportin-7 [K18460]
DDX19A (101280401): ATP-dependent RNA helicase DDX19A isoform X1 [K18655; EC 5.6.2.7]
DDX19B (101280999): ATP-dependent RNA helicase DDX19B isoform X2 [K18655; EC 5.6.2.7]
GLE1 (101271014): mRNA export factor GLE1 [K18723]
TNPO2 (101283429): transportin-2 [K18727]
TNPO1 (101271357): transportin-1 [K18752]
125965600: transportin-1 [K18752]
IPO8 (101275433): importin-8 [K18755]
IPO4 (101272308): importin-4 [K20221]
IPO5 (101289812): importin-5 [K20222]
IPO7 (101281602): importin-7 [K20223]
101282460: importin-7 [K20223]
IPO9 (101270112): importin-9 [K20224]
TMEM33 (101282063): transmembrane protein 33 [K20724]
KPNA3 (101276345): importin subunit alpha-4 isoform X1 [K23583]
KPNA4 (101280525): importin subunit alpha-3 isoform X2 [K23583]
KPNA1 (101269574): importin subunit alpha-5 [K23940]
AHCTF1 (101282818): protein ELYS [K25129]
IPO11 (101275357): importin-11 [K25201]
XPO4 (101285741): exportin-4 [K25203]
XPO6 (101282388): exportin-6 [K25204]
101290073: exportin-6 [K25204]

This pathway is Nucleocytoplasmic transport - Orcinus orca (killer whale).
KEGG pathway oor03013
Class: Genetic Information Processing > Translation
